Peptide metabolism in Vibrio splendidus
Subsystem of Vibrio_splendidus_S52_bc47_testmultiplegenomes (TheMEMOLab/SalmonMicrobialGenomeAtlas_SMGA), a genome-scale metabolic model of Vibrio splendidus. It holds 18 reactions and 5 genes.

- L-alanyl-L-aspartate + H2O <-> L-alanine + L-aspartate in the cytosol. Hydrolysis of L-alanyl-L-aspartate, encoded by Vibrio_splendidus_S52_bc47__testmultiplegenomes.RAST.CDS.1793 or Vibrio_splendidus_S52_bc47__testmultiplegenomes.RAST.CDS.1331 or Vibrio_splendidus_S52_bc47__testmultiplegenomes.RAST.CDS.2496 or Vibrio_splendidus_S52_bc47__testmultiplegenomes.RAST.CDS.1443 or Vibrio_splendidus_S52_bc47__testmultiplegenomes.RAST.CDS.1331 or Vibrio_splendidus_S52_bc47__testmultiplegenomes.RAST.CDS.444.
- L-alanyl-L-glutamine + H2O <-> L-alanine + L-glutamine in the cytosol. Hydrolysis of L-alanyl-L-glutamine, encoded by Vibrio_splendidus_S52_bc47__testmultiplegenomes.RAST.CDS.1793 or Vibrio_splendidus_S52_bc47__testmultiplegenomes.RAST.CDS.1331 or Vibrio_splendidus_S52_bc47__testmultiplegenomes.RAST.CDS.2496 or Vibrio_splendidus_S52_bc47__testmultiplegenomes.RAST.CDS.1443 or Vibrio_splendidus_S52_bc47__testmultiplegenomes.RAST.CDS.1331 or Vibrio_splendidus_S52_bc47__testmultiplegenomes.RAST.CDS.444.
- L-alanyl-L-glutamate + H2O <-> L-alanine + L-glutamate in the cytosol. Hydrolysis of L-alanyl-L-glutamate, encoded by Vibrio_splendidus_S52_bc47__testmultiplegenomes.RAST.CDS.1793 or Vibrio_splendidus_S52_bc47__testmultiplegenomes.RAST.CDS.1331 or Vibrio_splendidus_S52_bc47__testmultiplegenomes.RAST.CDS.2496 or Vibrio_splendidus_S52_bc47__testmultiplegenomes.RAST.CDS.1443 or Vibrio_splendidus_S52_bc47__testmultiplegenomes.RAST.CDS.1331 or Vibrio_splendidus_S52_bc47__testmultiplegenomes.RAST.CDS.444.
- L-alanylglycine + H2O <-> L-alanine + Glycine in the cytosol. Hydrolysis of L-alanylglycine, encoded by Vibrio_splendidus_S52_bc47__testmultiplegenomes.RAST.CDS.1793 or Vibrio_splendidus_S52_bc47__testmultiplegenomes.RAST.CDS.1331 or Vibrio_splendidus_S52_bc47__testmultiplegenomes.RAST.CDS.2496 or Vibrio_splendidus_S52_bc47__testmultiplegenomes.RAST.CDS.1443 or Vibrio_splendidus_S52_bc47__testmultiplegenomes.RAST.CDS.1331 or Vibrio_splendidus_S52_bc47__testmultiplegenomes.RAST.CDS.444.
- L-alanyl-L-histidine + H2O <-> L-alanine + L-histidine in the cytosol. Hydrolysis of L-alanyl-L-histidine, encoded by Vibrio_splendidus_S52_bc47__testmultiplegenomes.RAST.CDS.1793 or Vibrio_splendidus_S52_bc47__testmultiplegenomes.RAST.CDS.1331 or Vibrio_splendidus_S52_bc47__testmultiplegenomes.RAST.CDS.2496 or Vibrio_splendidus_S52_bc47__testmultiplegenomes.RAST.CDS.1443 or Vibrio_splendidus_S52_bc47__testmultiplegenomes.RAST.CDS.1331 or Vibrio_splendidus_S52_bc47__testmultiplegenomes.RAST.CDS.444.
- L-alanyl-L-leucine + H2O <-> L-alanine + L-leucine in the cytosol. Hydrolysis of L-alanyl-L-leucine, encoded by Vibrio_splendidus_S52_bc47__testmultiplegenomes.RAST.CDS.1793 or Vibrio_splendidus_S52_bc47__testmultiplegenomes.RAST.CDS.1331 or Vibrio_splendidus_S52_bc47__testmultiplegenomes.RAST.CDS.2496 or Vibrio_splendidus_S52_bc47__testmultiplegenomes.RAST.CDS.1443 or Vibrio_splendidus_S52_bc47__testmultiplegenomes.RAST.CDS.1331 or Vibrio_splendidus_S52_bc47__testmultiplegenomes.RAST.CDS.444.
- L-alanyl-L-threonine + H2O <-> L-alanine + L-threonine in the cytosol. Hydrolysis of L-alanyl-L-threonine, encoded by Vibrio_splendidus_S52_bc47__testmultiplegenomes.RAST.CDS.1793 or Vibrio_splendidus_S52_bc47__testmultiplegenomes.RAST.CDS.1331 or Vibrio_splendidus_S52_bc47__testmultiplegenomes.RAST.CDS.2496 or Vibrio_splendidus_S52_bc47__testmultiplegenomes.RAST.CDS.1443 or Vibrio_splendidus_S52_bc47__testmultiplegenomes.RAST.CDS.1331 or Vibrio_splendidus_S52_bc47__testmultiplegenomes.RAST.CDS.444.
- H2O + L-methionyl-L-alanine <-> L-alanine + L-methionine in the cytosol. Hydrolysis of L-methionyl-L-alanine, encoded by Vibrio_splendidus_S52_bc47__testmultiplegenomes.RAST.CDS.1793 or Vibrio_splendidus_S52_bc47__testmultiplegenomes.RAST.CDS.1331 or Vibrio_splendidus_S52_bc47__testmultiplegenomes.RAST.CDS.2496 or Vibrio_splendidus_S52_bc47__testmultiplegenomes.RAST.CDS.1443 or Vibrio_splendidus_S52_bc47__testmultiplegenomes.RAST.CDS.1331 or Vibrio_splendidus_S52_bc47__testmultiplegenomes.RAST.CDS.444.
- Glycyl-L-methionine + H2O <-> Glycine + L-methionine in the cytosol. Hydrolysis of Glycyl-L-methionine, encoded by Vibrio_splendidus_S52_bc47__testmultiplegenomes.RAST.CDS.1793 or Vibrio_splendidus_S52_bc47__testmultiplegenomes.RAST.CDS.1331 or Vibrio_splendidus_S52_bc47__testmultiplegenomes.RAST.CDS.2496 or Vibrio_splendidus_S52_bc47__testmultiplegenomes.RAST.CDS.1443 or Vibrio_splendidus_S52_bc47__testmultiplegenomes.RAST.CDS.1331 or Vibrio_splendidus_S52_bc47__testmultiplegenomes.RAST.CDS.444.
- Glycyl-L-asparagine + H2O <-> L-asparagine + Glycine in the cytosol. Hydrolysis of Glycyl-L-asparagine, encoded by Vibrio_splendidus_S52_bc47__testmultiplegenomes.RAST.CDS.1793 or Vibrio_splendidus_S52_bc47__testmultiplegenomes.RAST.CDS.1331 or Vibrio_splendidus_S52_bc47__testmultiplegenomes.RAST.CDS.2496 or Vibrio_splendidus_S52_bc47__testmultiplegenomes.RAST.CDS.1443 or Vibrio_splendidus_S52_bc47__testmultiplegenomes.RAST.CDS.1331 or Vibrio_splendidus_S52_bc47__testmultiplegenomes.RAST.CDS.444.
- Glycyl-L-aspartate + H2O <-> L-aspartate + Glycine in the cytosol. Hydrolysis of Glycyl-L-aspartate, encoded by Vibrio_splendidus_S52_bc47__testmultiplegenomes.RAST.CDS.1793 or Vibrio_splendidus_S52_bc47__testmultiplegenomes.RAST.CDS.1331 or Vibrio_splendidus_S52_bc47__testmultiplegenomes.RAST.CDS.2496 or Vibrio_splendidus_S52_bc47__testmultiplegenomes.RAST.CDS.1443 or Vibrio_splendidus_S52_bc47__testmultiplegenomes.RAST.CDS.1331 or Vibrio_splendidus_S52_bc47__testmultiplegenomes.RAST.CDS.444.
- Glycyl-L-glutamine + H2O <-> L-glutamine + Glycine in the cytosol. Hydrolysis of Glycyl-L-glutamine, encoded by Vibrio_splendidus_S52_bc47__testmultiplegenomes.RAST.CDS.1793 or Vibrio_splendidus_S52_bc47__testmultiplegenomes.RAST.CDS.1331 or Vibrio_splendidus_S52_bc47__testmultiplegenomes.RAST.CDS.2496 or Vibrio_splendidus_S52_bc47__testmultiplegenomes.RAST.CDS.1443 or Vibrio_splendidus_S52_bc47__testmultiplegenomes.RAST.CDS.1331 or Vibrio_splendidus_S52_bc47__testmultiplegenomes.RAST.CDS.444.
- Glycyl-L-glutamate + H2O <-> L-glutamate + Glycine in the cytosol. Hydrolysis of Glycyl-L-glutamate, encoded by Vibrio_splendidus_S52_bc47__testmultiplegenomes.RAST.CDS.1793 or Vibrio_splendidus_S52_bc47__testmultiplegenomes.RAST.CDS.1331 or Vibrio_splendidus_S52_bc47__testmultiplegenomes.RAST.CDS.2496 or Vibrio_splendidus_S52_bc47__testmultiplegenomes.RAST.CDS.1443 or Vibrio_splendidus_S52_bc47__testmultiplegenomes.RAST.CDS.1331 or Vibrio_splendidus_S52_bc47__testmultiplegenomes.RAST.CDS.444.
- Glycylleucine + H2O <-> Glycine + L-leucine in the cytosol. Hydrolysis of Glycylleucine (EC 3.4.11.2), encoded by Vibrio_splendidus_S52_bc47__testmultiplegenomes.RAST.CDS.1793 or Vibrio_splendidus_S52_bc47__testmultiplegenomes.RAST.CDS.1331 or Vibrio_splendidus_S52_bc47__testmultiplegenomes.RAST.CDS.2496 or Vibrio_splendidus_S52_bc47__testmultiplegenomes.RAST.CDS.1443 or Vibrio_splendidus_S52_bc47__testmultiplegenomes.RAST.CDS.1331 or Vibrio_splendidus_S52_bc47__testmultiplegenomes.RAST.CDS.444.
- Glycylphenylalanine + H2O <-> Glycine + L-phenylalanine in the cytosol. Hydrolysis of Glycylphenylalanine (EC 3.4.11.2, 3.4.13), encoded by Vibrio_splendidus_S52_bc47__testmultiplegenomes.RAST.CDS.1793 or Vibrio_splendidus_S52_bc47__testmultiplegenomes.RAST.CDS.1331 or Vibrio_splendidus_S52_bc47__testmultiplegenomes.RAST.CDS.2496 or Vibrio_splendidus_S52_bc47__testmultiplegenomes.RAST.CDS.1443 or Vibrio_splendidus_S52_bc47__testmultiplegenomes.RAST.CDS.1331 or Vibrio_splendidus_S52_bc47__testmultiplegenomes.RAST.CDS.444.
- Glycylproline + H2O <-> Glycine + L-proline in the cytosol. Hydrolysis of Prolylglycine (EC 3.4.13.18), encoded by Vibrio_splendidus_S52_bc47__testmultiplegenomes.RAST.CDS.1793 or Vibrio_splendidus_S52_bc47__testmultiplegenomes.RAST.CDS.1331 or Vibrio_splendidus_S52_bc47__testmultiplegenomes.RAST.CDS.2496 or Vibrio_splendidus_S52_bc47__testmultiplegenomes.RAST.CDS.1443 or Vibrio_splendidus_S52_bc47__testmultiplegenomes.RAST.CDS.1331 or Vibrio_splendidus_S52_bc47__testmultiplegenomes.RAST.CDS.444.
- Glycyl-L-tyrosine + H2O <-> Glycine + L-tyrosine in the cytosol. Hydrolysis of Glycyl-L-tyrosine, encoded by Vibrio_splendidus_S52_bc47__testmultiplegenomes.RAST.CDS.1793 or Vibrio_splendidus_S52_bc47__testmultiplegenomes.RAST.CDS.1331 or Vibrio_splendidus_S52_bc47__testmultiplegenomes.RAST.CDS.2496 or Vibrio_splendidus_S52_bc47__testmultiplegenomes.RAST.CDS.1443 or Vibrio_splendidus_S52_bc47__testmultiplegenomes.RAST.CDS.1331 or Vibrio_splendidus_S52_bc47__testmultiplegenomes.RAST.CDS.444.
- Gly-Cys + H2O -> L-cysteine + Glycine in the cytosol. Gly-Cys aminopeptidase, encoded by Vibrio_splendidus_S52_bc47__testmultiplegenomes.RAST.CDS.1793 or Vibrio_splendidus_S52_bc47__testmultiplegenomes.RAST.CDS.1331 or Vibrio_splendidus_S52_bc47__testmultiplegenomes.RAST.CDS.2496 or Vibrio_splendidus_S52_bc47__testmultiplegenomes.RAST.CDS.1443 or Vibrio_splendidus_S52_bc47__testmultiplegenomes.RAST.CDS.1331 or Vibrio_splendidus_S52_bc47__testmultiplegenomes.RAST.CDS.444.

Genes: Vibrio_splendidus_S52_bc47__testmultiplegenomes.RAST.CDS.1793, Vibrio_splendidus_S52_bc47__testmultiplegenomes.RAST.CDS.1331, Vibrio_splendidus_S52_bc47__testmultiplegenomes.RAST.CDS.2496, Vibrio_splendidus_S52_bc47__testmultiplegenomes.RAST.CDS.1443, Vibrio_splendidus_S52_bc47__testmultiplegenomes.RAST.CDS.444